One subsystem of Gut microbiome atlas model msp_0638, a genome-scale metabolic model of Enteroscipio rubneri (metagenomic species pangenome msp_0638): 6 reactions.
The model file names no subsystems; reactions are grouped by the subsystem or pathway that their identifiers have in BiGG, VMH, KEGG or MetaCyc, so a group may be only a fragment of its pathway.

1. D-Glucitol:NAD+ 2-oxidoreductase, EC 1.1.1.14, 1.1.1.15
   NAD + Sorbitol ⇌ NADH + H+ + D-Fructose  (cytosol)

2. D-Mannose 6-phosphate 1,6-phosphomutase, EC 5.4.2.8
   D-mannose-6-phosphate ⇌ D-Mannose1-phosphate  (cytosol)

3. GTP:alpha-D-mannose-1-phosphate guanylyltransferase, EC 2.7.7.13
   GTP + D-Mannose1-phosphate ⇌ PPi + GDP-mannose  (cytosol)

4. L-Rhamnulose-1-phosphate lactaldehyde-lyase, EC 4.1.2.19
   L-Rhamnulose 1-phosphate ⇌ Glycerone-phosphate + L-Lactaldehyde  (cytosol)

5. D-Fructose 1-phosphate D-glyceraldehyde-3-phosphate-lyase, EC 4.1.2.13
   D-fructose-1-phosphate → Glycerone-phosphate + D-Glyceraldehyde  (cytosol)

6. ATP:D-glyceraldehyde 3-phosphotransferase, EC 2.7.1.28
   ATP + D-Glyceraldehyde → ADP + Glyceraldehyde3-phosphate  (cytosol)

Subsystem: Fructose and mannose metabolism